One subsystem of AGORA2 Staphylococcus vitulinus F1028, a genome-scale metabolic model of Staphylococcus vitulinus F1028, version 2.01: 82 reactions and 40 genes.

- CMP + 2 H+ + Plasmenylethanolamine <=> 1-Alkenyl-2-acylglycerol + CDP-ethanolamine(1-) in the cytosol. R07384, encoded by g.25042.CDS.524.
- N-Acetyl-beta-D-mannosaminyl-1,4-N-acetyl-D- glucosaminyldiphosphoundecaprenol + 45 CDPglycerol <=> 45 CMP + 45 H+ + Prenol-45n teichoic acid in the cytosol. CDP-glycerol polyglycerophosphate glycerophosphotransferase, encoded by g.25042.CDS.631 and (g.25042.CDS.449 or g.25042.CDS.884).
- 45 D-alanine + 45 ATP + Prenol-45n teichoic acid => 45 AMP + 45 H2O + 45 Diphosphate + Prenol-45n teichoic acid-alanine substituted in the cytosol. D-alanine-polyphosphoribitol ligase, encoded by g.25042.CDS.2280 and g.25042.CDS.2206 and g.25042.CDS.2127 and g.25042.CDS.2348.
- Peptidoglycan polymer (n-1 subunits) + Prenol-45n teichoic acid-alanine substituted <=> glycerol teichoic acid (n=45), linked, D-ala substituted + Undecaprenyl phosphate in the cytosol. Teichoic acid D-alanine substituted export, encoded by (g.25042.CDS.403 or g.25042.CDS.2472 or g.25042.CDS.744) and (g.25042.CDS.863 or g.25042.CDS.484 or g.25042.CDS.2063).
- UDP-N-acetyl-alpha-D-glucosamine(2-) + Undecaprenyl phosphate => UMP + Undecaprenyl diphospho N-acetyl-glucosamine in the cytosol. UDP-N-acetylglucosamine:undecaprenylphosphate N-acetylglucosamine -1-phosphate transferase (EC 2.7.8.33), encoded by g.25042.CDS.977.
- H2O + 30 UDP-N-acetyl-D-galactosamine(2-) + 30 UDPglucose <=> minor teichoic acid (acetylgalactosamine glucose phosphate, n=30) + 30 UDP + 30 UMP in the cytosol. Minor teichoic acid synthesis (n=30), no gene assigned.
- UDP-N-acetylmuramoyl-L-alanyl-gamma-D-glutamyl-L-lysyl-D-alanyl-D-alanine + Undecaprenyl phosphate => Undecaprenyl-diphospho-N-acetylmuramoyl-L-alanyl-gamma-D-glutamyl-L-lysyl-D-alanyl-D-alanine + UMP in the cytosol. phospho-N-acetylmuramoyl-pentapeptide-transferase (gamma-glutamate) (EC 2.7.8.13), encoded by g.25042.CDS.524.
- Undecaprenyl-diphospho-N-acetylmuramoyl-L-alanyl-gamma-D-glutamyl-L-lysyl-D-alanyl-D-alanine + UDP-N-acetyl-alpha-D-glucosamine(2-) => H+ + Undecaprenyl-diphospho-N-acetylmuramoyl-(N-acetylglucosamine)-L-alanyl-gamma-D-glutamyl-L-lysyl-D-alanyl-D-alanine + UDP in the cytosol. UDP-N-acetylglucosamine-N-acetylmuramyl-(pentapeptide)pyrophosphoryl-undecaprenol N-acetylglucosamine transferase (EC 2.4.1.227), encoded by g.25042.CDS.1755.
- ATP + Ammonium + Undecaprenyl-diphospho-N-acetylmuramoyl-(N-acetylglucosamine)-L-alanyl-gamma-D-glutamyl-L-lysyl-D-alanyl-D-alanine => ADP + H+ + phosphate + Undecaprenyl-diphospho-N-acetylmuramoyl-(N-acetylglucosamine)-L-alanyl-D-isoglutaminyl-L-lysyl-D-alanyl-D-alanine in the cytosol. glutamine synthetase (uaaGgla) (EC 6.3.1.2), encoded by g.25042.CDS.1667.
- Undecaprenyl phosphate + UDP-N-acetylmuramoyl-L-alanyl-D-glutamyl-meso-2,6-diaminopimeloyl-D-alanyl-D-alanine => Undecaprenyl-diphospho-N-acetylmuramoyl-L-alanyl-D-glutamyl-meso-2,6-diaminopimeloyl-D-alanyl-D-alanine + UMP in the cytosol. phospho-N-acetylmuramoyl-pentapeptide-transferase (meso-2,6-diaminopimelate) (EC 2.7.8.13), encoded by g.25042.CDS.524.
- UDP-N-acetyl-alpha-D-glucosamine(2-) + Undecaprenyl-diphospho-N-acetylmuramoyl-L-alanyl-D-glutamyl-meso-2,6-diaminopimeloyl-D-alanyl-D-alanine => H+ + Undecaprenyl-diphospho-N-acetylmuramoyl-(N-acetylglucosamine)-L-ala-D-glu-meso-2,6-diaminopimeloyl-D-ala-D-ala + UDP in the cytosol. UDP-N-acetylglucosamine-N-acetylmuramyl-(pentapeptide)pyrophosphoryl-undecaprenol N-acetylglucosamine transferase (EC 2.4.1.227), encoded by g.25042.CDS.1755.
- ATP + Ammonium + Undecaprenyl-diphospho-N-acetylmuramoyl-(N-acetylglucosamine)-L-ala-D-glu-meso-2,6-diaminopimeloyl-D-ala-D-ala => ADP + H+ + phosphate + Undecaprenyl-diphospho-N-acetylmuramoyl-(N-acetylglucosamine)-L-alanyl-D-glutaminyl-meso-2,6-diaminopimeloyl-D-alanyl-D-alanine in the cytosol. glutamine synthetase (uaagmda) (EC 6.3.1.2), encoded by g.25042.CDS.1667.
- Peptidoglycan polymer (n-1 subunits) + H+ + Undecaprenyl-diphospho-N-acetylmuramoyl-(N-acetylglucosamine)-L-ala-D-glu-meso-2,6-diaminopimeloyl-D-ala-D-ala => Peptidoglycan polymer (n subunits) + CO2 + Undecaprenyl diphosphate in the cytosol. Peptidoglycan subunit synthesis, encoded by g.25042.CDS.2216 or g.25042.CDS.1688.
- H2O + Undecaprenyl diphosphate => H+ + phosphate + Undecaprenyl phosphate in the cytosol. undecaprenyl-diphosphatase (EC 3.6.1.27), encoded by g.25042.CDS.2151 or g.25042.CDS.1109.
- Peptidoglycan polymer (n-1 subunits) + Prenol-45n teichoic acid-glucose substituted <=> glycerol teichoic acid (n=45), linked, glucose substituted + Undecaprenyl phosphate in the cytosol. Teichoic acid glucose substituted export, encoded by (g.25042.CDS.484 or g.25042.CDS.863 or g.25042.CDS.2063) and (g.25042.CDS.2472 or g.25042.CDS.403 or g.25042.CDS.744).
- Peptidoglycan polymer (n-1 subunits) + Prenol-45n teichoic acid <=> glycerol teichoic acid (n=45), linked, unsubstituted + Undecaprenyl phosphate in the cytosol. Teichoic acid unsubstituted export, encoded by (g.25042.CDS.2472 or g.25042.CDS.403 or g.25042.CDS.744) and (g.25042.CDS.2063 or g.25042.CDS.484 or g.25042.CDS.863).
- Prenol-45n teichoic acid + 45 UDPglucose <=> 45 H+ + Prenol-45n teichoic acid-glucose substituted + 45 UDP in the cytosol. Polyglycerol-phosphate alpha-glucosyltransferase, encoded by g.25042.CDS.2492 or g.25042.CDS.2373 or g.25042.CDS.348 or g.25042.CDS.498.
- Ethanolamine => Acetaldehyde + Ammonium in the cytosol. Ethanolamine ammonia-lyase (EC 4.3.1.7), encoded by g.25042.CDS.1944 or g.25042.CDS.1689.
- Ethanolamine + phosphate => (2-Aminoethyl)phosphonate + Hydrogen peroxide in the cytosol. Ethanolamine phosphorylase (EC 4.99.1.-), encoded by g.25042.CDS.1239.
- Acetyl-CoA + D-Glucosamine 1-phosphate => N-Acetyl-D-glucosamine 1-phosphate + CoA + H+ in the cytosol. glucosamine-1-phosphate N-acetyltransferase (EC 2.3.1.157), encoded by 1167632.5.642_5_4.peg.
- ATP + Ammonium + Undecaprenyl-diphospho-N-acetylmuramoyl-(N-acetylglucosamine)-L-alanyl-D-glutamyl-L-lysyl-D-alanyl-D-alanine => ADP + H+ + phosphate + Undecaprenyl-diphospho-N-acetylmuramoyl-(N-acetylglucosamine)-L-alanyl-D-glutaminyl-L-lysyl-D-alanyl-D-alanine in the cytosol. glutamine synthetase (uaaAgld) (EC 6.3.1.2), encoded by g.25042.CDS.1667.
- Glycerol 3-phosphate + fa6coa,Iso-C16:0 CoA Isohexadecanoyl-CoA <=> 1-hexadecanoyl-sn-glycerol 3-phosphate + CoA in the cytosol. Hexadecanoyl(palmitoyl)-glycerol-3-phosphate O-acyltransferase, encoded by g.25042.CDS.1454 and g.25042.CDS.826.
- 1,2-Diisoheptadecanoyl-sn-glycerol + UDPglucose <=> H+ + Monoglucosyl-1,2 diisoheptadecanoylglycerol + UDP in the cytosol. isoheptadecanoyl-UDP-glucosyltransferase (monoglucosyl), encoded by g.25042.CDS.934.
- Monoglucosyl-1,2 diisoheptadecanoylglycerol + UDPglucose <=> Diglucosyl-1,2 diisoheptadecanoylglycerol + H+ + UDP in the cytosol. isoheptadecanoyl-UDP-glucosyltransferase (diglucosyl), encoded by g.25042.CDS.934.
- 24 CDPglycerol + Diglucosyl-1,2 diisoheptadecanoylglycerol <=> 24 CMP + 24 H+ + Isoheptadecanoyllipoteichoic acid (n=24), linked, unsubstituted in the cytosol. isoheptadecanoyl-lipoteichoic acid synthesis (n=24), linked, unsubstituted (EC 2.7.8.12), encoded by g.25042.CDS.449 or g.25042.CDS.884.
- Isoheptadecanoyllipoteichoic acid (n=24), linked, unsubstituted + 24 UDPglucose <=> 24 H+ + Isoheptadecanoyllipoteichoic acid (n=24), linked, glucose substituted + 24 UDP in the cytosol. Isoheptadecanoyl-lipoteichoic acid synthesis n=24 linked glucose substituted, encoded by g.25042.CDS.498 or g.25042.CDS.2373 or g.25042.CDS.348 or g.25042.CDS.2492.
- 24 D-alanine + 24 ATP + Isoheptadecanoyllipoteichoic acid (n=24), linked, unsubstituted => 24 AMP + 24 H2O + Isoheptadecanoyllipoteichoic acid (n=24), linked, D-alanine substituted + 24 Diphosphate in the cytosol. Isoheptadecanoyl-lipoteichoic acid synthesis n=24 unlinked D-alanine substituted, encoded by g.25042.CDS.2206.
- Isoheptadecanoyllipoteichoic acid (n=24), linked, unsubstituted + 24 UDP-N-acetyl-alpha-D-glucosamine(2-) <=> 24 H+ + Isoheptadecanoyllipoteichoic acid (n=24), linked, N-acetyl-D-glucosamine + 24 UDP in the cytosol. isoheptadecanoyl-lipoteichoic acid synthesis (n=24), linked, N-acetylglucosamine substituted (EC 2.7.8.-), encoded by g.25042.CDS.977.
- 1,2-Diisopentadecanoyl-sn-glycerol + UDPglucose <=> H+ + Monoglucosyl-1,2 diisopentadecanoylglycerol + UDP in the cytosol. isopentadecanoyl-UDP-glucosyltransferase (monoglucosyl), encoded by g.25042.CDS.934.
- Monoglucosyl-1,2 diisopentadecanoylglycerol + UDPglucose <=> Diglucosyl-1,2 diisopentadecanoylglycerol + H+ + UDP in the cytosol. isopentadecanoyl-UDP-glucosyltransferase (diglucosyl), encoded by g.25042.CDS.934.
- 24 CDPglycerol + Diglucosyl-1,2 diisopentadecanoylglycerol <=> 24 CMP + 24 H+ + Isopentadecanoyllipoteichoic acid (n=24), linked, unsubstituted in the cytosol. isopentadecanoyl-lipoteichoic acid synthesis (n=24), linked, unsubstituted (EC 2.7.8.12), encoded by g.25042.CDS.884 or g.25042.CDS.449.
- Isopentadecanoyllipoteichoic acid (n=24), linked, unsubstituted + 24 UDPglucose <=> 24 H+ + Isopentadecanoyllipoteichoic acid (n=24), linked, glucose substituted + 24 UDP in the cytosol. Isopentadecanoyl-lipoteichoic acid synthesis n=24 linked glucose substituted, encoded by g.25042.CDS.498 or g.25042.CDS.2492 or g.25042.CDS.2373 or g.25042.CDS.348.
- 24 D-alanine + 24 ATP + Isopentadecanoyllipoteichoic acid (n=24), linked, unsubstituted => 24 AMP + 24 H2O + Isopentadecanoyllipoteichoic acid (n=24), linked, D-alanine substituted + 24 Diphosphate in the cytosol. Isopentadecanoyl-lipoteichoic acid synthesis n=24 unlinked D-alanine substituted, encoded by g.25042.CDS.2206.
- Isopentadecanoyllipoteichoic acid (n=24), linked, unsubstituted + 24 UDP-N-acetyl-alpha-D-glucosamine(2-) <=> 24 H+ + Isopentadecanoyllipoteichoic acid (n=24), linked, N-acetyl-D-glucosamine + 24 UDP in the cytosol. isopentadecanoyl-lipoteichoic acid synthesis (n=24), linked, N-acetylglucosamine substituted (EC 2.7.8.-), encoded by g.25042.CDS.977.
- 1,2-Diisotetradecanoyl-sn-glycerol + UDPglucose <=> H+ + Monoglucosyl-1,2 diisotetradecanoylglycerol + UDP in the cytosol. isotetradecanoyl-UDP-glucosyltransferase (monoglucosyl), encoded by g.25042.CDS.934.
- Monoglucosyl-1,2 diisotetradecanoylglycerol + UDPglucose <=> Diglucosyl-1,2 diisotetradecanoylglycerol + H+ + UDP in the cytosol. isotetradecanoyl-UDP-glucosyltransferase (diglucosyl), encoded by g.25042.CDS.934.
- 24 CDPglycerol + Diglucosyl-1,2 diisotetradecanoylglycerol <=> 24 CMP + 24 H+ + Isotetradecanoyllipoteichoic acid (n=24), linked, unsubstituted in the cytosol. isotetradecanoyl-lipoteichoic acid synthesis (n=24), linked, unsubstituted (EC 2.7.8.12), encoded by g.25042.CDS.884 or g.25042.CDS.449.
- Isotetradecanoyllipoteichoic acid (n=24), linked, unsubstituted + 24 UDPglucose <=> 24 H+ + Isotetradecanoyllipoteichoic acid (n=24), linked, glucose substituted + 24 UDP in the cytosol. Isotetradecanoyl-lipoteichoic acid synthesis n=24 linked glucose substituted, encoded by g.25042.CDS.498 or g.25042.CDS.348 or g.25042.CDS.2373 or g.25042.CDS.2492.
- 24 D-alanine + 24 ATP + Isotetradecanoyllipoteichoic acid (n=24), linked, unsubstituted => 24 AMP + 24 H2O + Isotetradecanoyllipoteichoic acid (n=24), linked, D-alanine substituted + 24 Diphosphate in the cytosol. Isotetradecanoyl-lipoteichoic acid synthesis n=24 unlinked D-alanine substituted, encoded by g.25042.CDS.2206.
- Isotetradecanoyllipoteichoic acid (n=24), linked, unsubstituted + 24 UDP-N-acetyl-alpha-D-glucosamine(2-) <=> 24 H+ + Isotetradecanoyllipoteichoic acid (n=24), linked, N-acetyl-D-glucosamine + 24 UDP in the cytosol. isotetradecanoyl-lipoteichoic acid synthesis (n=24), linked, N-acetylglucosamine substituted (EC 2.7.8.-), encoded by g.25042.CDS.977.
- 1,2-Diisohexadecanoyl-sn-glycerol + UDPglucose <=> H+ + Monoglucosyl-1,2 diisohexadecanoylglycerol + UDP in the cytosol. isohexadecanoyl-UDP-glucosyltransferase (monoglucosyl), encoded by g.25042.CDS.934.
- Monoglucosyl-1,2 diisohexadecanoylglycerol + UDPglucose <=> Diglucosyl-1,2 diisohexadecanoylglycerol + H+ + UDP in the cytosol. isohexadecanoyl-UDP-glucosyltransferase (diglucosyl), encoded by g.25042.CDS.934.
- 24 CDPglycerol + Diglucosyl-1,2 diisohexadecanoylglycerol <=> 24 CMP + 24 H+ + Isohexadecanoyllipoteichoic acid (n=24), linked, unsubstituted in the cytosol. isohexadecanoyl-lipoteichoic acid synthesis (n=24), linked, unsubstituted (EC 2.7.8.12), encoded by g.25042.CDS.884 or g.25042.CDS.449.
- Isohexadecanoyllipoteichoic acid (n=24), linked, unsubstituted + 24 UDPglucose <=> 24 H+ + Isohexadecanoyllipoteichoic acid (n=24), linked, glucose substituted + 24 UDP in the cytosol. Isohexadecanoyl-lipoteichoic acid synthesis n=24 linked glucose substituted, encoded by g.25042.CDS.498 or g.25042.CDS.2492 or g.25042.CDS.348 or g.25042.CDS.2373.
- 24 D-alanine + 24 ATP + Isohexadecanoyllipoteichoic acid (n=24), linked, unsubstituted => 24 AMP + 24 H2O + Isohexadecanoyllipoteichoic acid (n=24), linked, D-alanine substituted + 24 Diphosphate in the cytosol. Isohexadecanoyl-lipoteichoic acid synthesis n=24 unlinked D-alanine substituted, encoded by g.25042.CDS.2206.
- Isohexadecanoyllipoteichoic acid (n=24), linked, unsubstituted + 24 UDP-N-acetyl-alpha-D-glucosamine(2-) <=> 24 H+ + Isohexadecanoyllipoteichoic acid (n=24), linked, N-acetyl-D-glucosamine + 24 UDP in the cytosol. isohexadecanoyl-lipoteichoic acid synthesis (n=24), linked, N-acetylglucosamine substituted (EC 2.7.8.-), encoded by g.25042.CDS.977.
- 1,2-Diacyl-sn-glycerol (ditetradecanoyl, n-C14:0) + UDPglucose <=> H+ + Monoglucosyl-1,2 dimyristoylglycerol + UDP in the cytosol. Myristoyl-UDP-glucosyltransferase monoglucosyl, encoded by g.25042.CDS.934.
- Monoglucosyl-1,2 dimyristoylglycerol + UDPglucose <=> Diglucosyl-1,2 dimyristoylglycerol + H+ + UDP in the cytosol. Myristoyl-UDP-glucosyltransferase diglucosyl, encoded by g.25042.CDS.934.
- 24 CDPglycerol + Diglucosyl-1,2 dimyristoylglycerol <=> 24 CMP + 24 H+ + Myristoyllipoteichoic acid (n=24), linked, unsubstituted in the cytosol. myristoyl-lipoteichoic acid synthesis (n=24), linked, unsubstituted (EC 2.7.8.12), encoded by g.25042.CDS.449 or g.25042.CDS.884.
- Myristoyllipoteichoic acid (n=24), linked, unsubstituted + 24 UDPglucose <=> 24 H+ + Myristoyllipoteichoic acid (n=24), linked, glucose substituted + 24 UDP in the cytosol. Myristoyl-lipoteichoic acid synthesis n=24 linked glucose substituted, encoded by g.25042.CDS.498 or g.25042.CDS.2492 or g.25042.CDS.348 or g.25042.CDS.2373.
- 24 D-alanine + 24 ATP + Myristoyllipoteichoic acid (n=24), linked, unsubstituted => 24 AMP + 24 H2O + Myristoyllipoteichoic acid (n=24), linked, D-alanine substituted + 24 Diphosphate in the cytosol. Myristoyl-lipoteichoic acid synthesis n=24 unlinked D-alanine substituted, encoded by g.25042.CDS.2206.
- Myristoyllipoteichoic acid (n=24), linked, unsubstituted + 24 UDP-N-acetyl-alpha-D-glucosamine(2-) <=> 24 H+ + Myristoyllipoteichoic acid (n=24), linked, N-acetyl-D-glucosamine + 24 UDP in the cytosol. myristoyl-lipoteichoic acid synthesis (n=24), linked, N-acetylglucosamine substituted (EC 2.7.8.-), encoded by g.25042.CDS.977.
- D-Glucosamine 1-phosphate <=> D-Glucosamine 6-phosphate in the cytosol. phosphoglucosamine mutase (EC 5.4.2.10), encoded by 1167632.5.2311_3.peg or 1167632.5.535_3.peg.
- 1,2-Diacyl-sn-glycerol (dihexadecanoyl, n-C16:0) + UDPglucose <=> H+ + Monoglucosyl-1,2 dipalmitoylglycerol + UDP in the cytosol. Palmitoyl-UDP-glucosyltransferase monoglucosyl, encoded by g.25042.CDS.934.
- Monoglucosyl-1,2 dipalmitoylglycerol + UDPglucose <=> Diglucosyl-1,2 dipalmitoylglycerol + H+ + UDP in the cytosol. Palmitoyl-UDP-glucosyltransferase diglucosyl, encoded by g.25042.CDS.934.
- 24 CDPglycerol + Diglucosyl-1,2 dipalmitoylglycerol <=> 24 CMP + 24 H+ + Palmitoyllipoteichoic acid (n=24), linked, unsubstituted in the cytosol. palmitoyl-lipoteichoic acid synthesis (n=24), linked, unsubstituted (EC 2.7.8.12), encoded by g.25042.CDS.884 or g.25042.CDS.449.
- Palmitoyllipoteichoic acid (n=24), linked, unsubstituted + 24 UDPglucose <=> 24 H+ + Palmitoyllipoteichoic acid (n=24), linked, glucose substituted + 24 UDP in the cytosol. Palmitoyl-lipoteichoic acid synthesis n=24 linked glucose substituted, encoded by g.25042.CDS.348 or g.25042.CDS.2373 or g.25042.CDS.2492 or g.25042.CDS.498.
- 24 D-alanine + 24 ATP + Palmitoyllipoteichoic acid (n=24), linked, unsubstituted => 24 AMP + 24 H2O + Palmitoyllipoteichoic acid (n=24), linked, D-alanine substituted + 24 Diphosphate in the cytosol. Palmitoyl-lipoteichoic acid synthesis n=24 unlinked D-alanine substituted, encoded by g.25042.CDS.2206.
- Palmitoyllipoteichoic acid (n=24), linked, unsubstituted + 24 UDP-N-acetyl-alpha-D-glucosamine(2-) <=> 24 H+ + Palmitoyllipoteichoic acid (n=24), linked, N-acetyl-D-glucosamine + 24 UDP in the cytosol. palmitoyl-lipoteichoic acid synthesis (n=24), linked, N-acetylglucosamine substituted (EC 2.7.8.-), encoded by g.25042.CDS.977.
- Glycerol 3-phosphate + Stearoyl-CoA (n-C18:0CoA) => 1-octadecanoyl-sn-glycerol 3-phosphate + CoA in the cytosol. Stearoyl-glycerol-3-phosphate O-acyltransferase, encoded by g.25042.CDS.826 and g.25042.CDS.1454.
- 1,2-Diacyl-sn-glycerol (dioctadecanoyl, n-C18:0) + UDPglucose => H+ + Monoglucosyl-1,2 distearoylglycerol + UDP in the cytosol. Stearoyl-UDP-glucosyltransferase monoglucosyl, encoded by g.25042.CDS.934.
- Monoglucosyl-1,2 distearoylglycerol + UDPglucose => Diglucosyl-1,2 distearoylglycerol + H+ + UDP in the cytosol. Stearoyl-UDP-glucosyltransferase diglucosyl, encoded by g.25042.CDS.934.
- 24 CDPglycerol + Diglucosyl-1,2 distearoylglycerol <=> 24 CMP + 24 H+ + Stearoyllipoteichoic acid (n=24), linked, unsubstituted in the cytosol. stearoyl-lipoteichoic acid synthesis (n=24), linked, unsubstituted (EC 2.7.8.12), encoded by g.25042.CDS.884 or g.25042.CDS.449.
- Stearoyllipoteichoic acid (n=24), linked, unsubstituted + 24 UDPglucose <=> 24 H+ + Stearoyllipoteichoic acid (n=24), linked, glucose substituted + 24 UDP in the cytosol. Stearoyl-lipoteichoic acsd synthesis n=24 linked glucose substituted, encoded by g.25042.CDS.498 or g.25042.CDS.2492 or g.25042.CDS.2373 or g.25042.CDS.348.
- 24 D-alanine + 24 ATP + Stearoyllipoteichoic acid (n=24), linked, unsubstituted => 24 AMP + 24 H2O + 24 Diphosphate + Stearoyllipoteichoic acid (n=24), linked, D-alanine substituted in the cytosol. Stearoyl-lipoteichoic acid synthesis n=24 unlinked D-alanine substituted, encoded by g.25042.CDS.2206.
- Stearoyllipoteichoic acid (n=24), linked, unsubstituted + 24 UDP-N-acetyl-alpha-D-glucosamine(2-) <=> 24 H+ + Stearoyllipoteichoic acid (n=24), linked, N-acetyl-D-glucosamine + 24 UDP in the cytosol. stearoyl-lipoteichoic acid synthesis (n=24), linked, N-acetylglucosamine substituted (EC 2.7.8.-), encoded by g.25042.CDS.977.
- Glycerol 3-phosphate + Tetradecanoyl-CoA (n-C14:0CoA) <=> 1-tetradecanoyl-sn-glycerol 3-phosphate + CoA in the cytosol. Tetradecanoyl-CoA(myristoyl)-glycerol-3-phosphate O-acyltransferase, encoded by g.25042.CDS.826 and g.25042.CDS.1454.
- 24 CDPglycerol + Diglucosyl-1,2 dianteisopentadecanoylglycerol <=> Anteisopentadecanoyllipoteichoic acid (n=24), linked, unsubstituted + 24 CMP + 24 H+ in the cytosol. anteisopentadecanoyl-lipoteichoic acid synthesis (n=24), linked, unsubstituted (EC 2.7.8.12), encoded by g.25042.CDS.884 or g.25042.CDS.449.
- Anteisopentadecanoyllipoteichoic acid (n=24), linked, unsubstituted + 24 UDPglucose <=> Anteisopentadecanoyllipoteichoic acid (n=24), linked, glucose substituted + 24 H+ + 24 UDP in the cytosol. Anteisopentadecanoyl-lipoteichoic acid synthesis n=24 linked glucose substituted, encoded by g.25042.CDS.2492 or g.25042.CDS.348 or g.25042.CDS.2373 or g.25042.CDS.498.
- Anteisopentadecanoyllipoteichoic acid (n=24), linked, unsubstituted + 24 D-alanine + 24 ATP => Anteisopentadecanoyllipoteichoic acid (n=24), linked, D-alanine substituted + 24 AMP + 24 H2O + 24 Diphosphate in the cytosol. Anteisopentadecanoyl-lipoteichoic acid synthesis n=24 unlinked D-alanine substituted, encoded by g.25042.CDS.2206.
- Anteisopentadecanoyllipoteichoic acid (n=24), linked, unsubstituted + 24 UDP-N-acetyl-alpha-D-glucosamine(2-) <=> Anteisopentadecanoyllipoteichoic acid (n=24), linked, N-acetyl-D-glucosamine + 24 H+ + 24 UDP in the cytosol. anteisopentadecanoyl-lipoteichoic acid synthesis (n=24), linked, N-acetylglucosamine substituted (EC 2.7.8.-), encoded by g.25042.CDS.977.
- 24 CDPglycerol + Diglucosyl-1,2 dianteisoheptadecanoylglycerol <=> Anteisoheptadecanoyllipoteichoic acid (n=24), linked, unsubstituted + 24 CMP + 24 H+ in the cytosol. anteisoheptadecanoyl-lipoteichoic acid synthesis (n=24), linked, unsubstituted (EC 2.7.8.12), encoded by g.25042.CDS.449 or g.25042.CDS.884.
- Anteisoheptadecanoyllipoteichoic acid (n=24), linked, unsubstituted + 24 UDPglucose <=> Anteisoheptadecanoyllipoteichoic acid (n=24), linked, glucose substituted + 24 H+ + 24 UDP in the cytosol. Anteisoheptadecanoyl-lipoteichoic acid synthesis n=24 linked glucose substituted, encoded by g.25042.CDS.348 or g.25042.CDS.2373 or g.25042.CDS.2492 or g.25042.CDS.498.
- Anteisoheptadecanoyllipoteichoic acid (n=24), linked, unsubstituted + 24 D-alanine + 24 ATP => Anteisoheptadecanoyllipoteichoic acid (n=24), linked, D-alanine substituted + 24 AMP + 24 H2O + 24 Diphosphate in the cytosol. Anteisoheptadecanoyl-lipoteichoic acid synthesis n=24 unlinked D-alanine substituted, encoded by g.25042.CDS.2206.
- Anteisoheptadecanoyllipoteichoic acid (n=24), linked, unsubstituted + 24 UDP-N-acetyl-alpha-D-glucosamine(2-) <=> Anteisoheptadecanoyllipoteichoic acid (n=24), linked, N-acetyl-D-glucosamine + 24 H+ + 24 UDP in the cytosol. anteisoheptadecanoyl-lipoteichoic acid synthesis (n=24), linked, N-acetylglucosamine substituted (EC 2.7.8.-), encoded by g.25042.CDS.977.
- H+ + NADPH + UDP-N-acetyl-3-O-(1-carboxyvinyl)-D-glucosamine => NADP+ + UDP-N-acetylmuramate in the cytosol. UDP-N-acetylenolpyruvoylglucosamine reductase (EC 1.1.1.158), encoded by g.25042.CDS.1942.
- L-alanine + ATP + UDP-N-acetylmuramate => ADP + H+ + phosphate + UDP-N-acetylmuramoyl-L-alanine in the cytosol. UDP-N-acetylmuramoyl-L-alanine synthetase (EC 6.3.2.8), encoded by g.25042.CDS.1078.
- ATP + D-Glutamate + UDP-N-acetylmuramoyl-L-alanine => ADP + H+ + phosphate + UDP-N-acetylmuramoyl-L-alanyl-D-glutamate in the cytosol. UDP-N-acetylmuramoyl-L-alanyl-D-glutamate synthetase (EC 6.3.2.9), encoded by g.25042.CDS.126.
- meso-2,6-Diaminoheptanedioate + ATP + UDP-N-acetylmuramoyl-L-alanyl-D-glutamate => ADP + H+ + phosphate + UDP-N-acetylmuramoyl-L-alanyl-D-gamma-glutamyl-meso-2,6-diaminopimelate in the cytosol. UDP-N-acetylmuramoyl-L-alanyl-D-glutamyl-meso-2,6-diaminopimelate synthetase (EC 6.3.2.13), no gene assigned.
- D-Alanyl-D-alanine + ATP + UDP-N-acetylmuramoyl-L-alanyl-D-gamma-glutamyl-meso-2,6-diaminopimelate => ADP + H+ + phosphate + UDP-N-acetylmuramoyl-L-alanyl-D-glutamyl-meso-2,6-diaminopimeloyl-D-alanyl-D-alanine in the cytosol. UDP-N-acetylmuramoyl-L-alanyl-D-glutamyl-meso-2,6-diaminopimeloyl-D-alanyl-D-alanine synthetase (EC 6.3.2.15), encoded by g.25042.CDS.91.
- Farnesyl diphosphate + 8 Isopentenyl diphosphate => 8 Diphosphate + Undecaprenyl diphosphate in the cytosol. Undecaprenyl diphosphate synthase (EC 2.5.1.31), encoded by g.25042.CDS.760.
- 2-Octaprenyl-6-methoxy-1,4-benzoquinone + S-Adenosyl-L-methionine => 2-Octaprenyl-3-methyl-6-methoxy-1,4-benzoquinone + S-Adenosyl-L-homocysteine + H+ in the cytosol. URFGTT (EC 2.1.1.-), encoded by 1167632.5.1431_14.peg.

Genes: g.25042.CDS.977, g.25042.CDS.2280, g.25042.CDS.2206, g.25042.CDS.2127, g.25042.CDS.2348, g.25042.CDS.524, g.25042.CDS.631, g.25042.CDS.449, g.25042.CDS.884, g.25042.CDS.1944, g.25042.CDS.1689, g.25042.CDS.1239, 1167632.5.642_5_4.peg, g.25042.CDS.1667, g.25042.CDS.1454, g.25042.CDS.826, g.25042.CDS.934, g.25042.CDS.2216, g.25042.CDS.1688, 1167632.5.2311_3.peg, 1167632.5.535_3.peg, g.25042.CDS.2492, g.25042.CDS.2373, g.25042.CDS.348, g.25042.CDS.498, g.25042.CDS.403, g.25042.CDS.2472, g.25042.CDS.744, g.25042.CDS.863, g.25042.CDS.484, g.25042.CDS.2063, g.25042.CDS.1755, g.25042.CDS.126, g.25042.CDS.1078, g.25042.CDS.1942, g.25042.CDS.2151, g.25042.CDS.1109, g.25042.CDS.760, g.25042.CDS.91, 1167632.5.1431_14.peg

Subsystem: Cell wall biosynthesis